L-homocysteine biosynthesis in Flavobacterium frigoris PS1

Class: Amino-acid biosynthesis. Proteins placed by automatic annotation (unreviewed entries).

Sub-pathway: L-homocysteine from S-adenosyl-L-homocysteine
Step 1 of 1: adenosylhomocysteinase (EC 3.13.2.1). Genes: ahcY (HJ01_01253, H7FPZ3)
  S-adenosyl-L-homocysteine + H2O = L-homocysteine + adenosine [RHEA:21708]
